EMBL GEMs Komagataeibacter xylinus E25: Membrane Lipid Metabolism
Organism: Komagataeibacter xylinus E25
35 reactions and 17 genes.
The model file names no subsystems; reactions are grouped by the subsystem or pathway that their identifiers have in BiGG, VMH, KEGG or MetaCyc, so a group may be only a fragment of its pathway.

reaction | equation | compartment | EC | gene rule | PMID
Acetyl-CoA C-acyltransferase (butanoyl-CoA) (r) | Acetyl-CoA + Butanoyl-CoA ⇌ 3-Oxohexanoyl-CoA + CoA | cytosol | 2.3.1.9 | - | -
Acetyl-CoA carboxylase | Acetyl-CoA + ATP + Bicarbonate → ADP + H+ + Malonyl-CoA + Phosphate | cytosol | 6.4.1.2 | (WP_025437546.1 and WP_025438373.1 and WP_025439787.1 and WP_025439841.1) or (WP_025437546.1 and WP_025438374.1 and WP_025439786.1 and WP_025439841.1) or (WP_025437546.1 and WP_025439786.1 and WP_025439787.1 and WP_025439841.1) | -
Malonyl-CoA-ACP transacylase | Acyl carrier protein + Malonyl-CoA ⇌ CoA + Malonyl-[acyl-carrier protein] | cytosol | 2.3.1.86 | WP_081749497.1 | -
Fatty acid biosynthesis (n-C12:0) | Acetoacetyl-ACP + 14 H+ + 4 Malonyl-[acyl-carrier protein] + 10 NADPH → 4 Acyl carrier protein + 4 CO2 + Dodecanoyl-ACP (n-C12:0ACP) + 5 H2O + 10 NADP+ | cytosol | - | WP_010507823.1 and WP_025437576.1 and WP_025437917.1 and WP_081749384.1 | -
Acetyl-CoA ACP transacylase | Acyl carrier protein + Acetyl-CoA ⇌ Acetyl-ACP + CoA | cytosol | 2.3.1.86 | WP_025438941.1 or WP_081749384.1 or (CXP35_RS15825 [WP_003618476_1] and WP_025438941.1) | -
Beta-ketoacyl-ACP synthase | Acetyl-ACP + H+ + Malonyl-[acyl-carrier protein] → Acyl carrier protein + Acetoacetyl-ACP + CO2 | cytosol | 2.3.1.86 | WP_025438941.1 or WP_081749384.1 | -
Fatty acid biosynthesis (n-C14:0) | Acetoacetyl-ACP + 17 H+ + 5 Malonyl-[acyl-carrier protein] + 12 NADPH → 5 Acyl carrier protein + 5 CO2 + 6 H2O + Myristoyl-ACP (n-C14:0ACP) + 12 NADP+ | cytosol | - | WP_010507823.1 and WP_025437576.1 and WP_025437917.1 and WP_081749384.1 | -
Fatty acid biosynthesis (n-C16:0) | Acetoacetyl-ACP + 20 H+ + 6 Malonyl-[acyl-carrier protein] + 14 NADPH → 6 Acyl carrier protein + 6 CO2 + 7 H2O + 14 NADP+ + Palmitoyl-ACP (n-C16:0ACP) | cytosol | - | WP_010507823.1 and WP_025437576.1 and WP_025437917.1 and WP_081749384.1 | -
3-hydroxy-myristoyl-ACP synthesis | Dodecanoyl-ACP (n-C12:0ACP) + 2 H+ + Malonyl-[acyl-carrier protein] + NADPH → (R)-3-Hydroxytetradecanoyl-[acyl-carrier protein] + Acyl carrier protein + CO2 + NADP+ | cytosol | - | WP_025437917.1 and WP_081749384.1 | -
Beta-ketoacyl-ACP synthase (2) | Acetyl-CoA + H+ + Malonyl-[acyl-carrier protein] → Acetoacetyl-ACP + CO2 + CoA | cytosol | 2.3.1.180 | WP_025438941.1 or WP_081749384.1 | -
Malonyl-ACP decarboxylase | H+ + Malonyl-[acyl-carrier protein] → Acetyl-ACP + CO2 | cytosol | 4.1.1.87 | WP_025438941.1 or WP_081749384.1 | -
Acyl-CoA dehydrogenase (butanoyl-CoA) | Butanoyl-CoA + FAD ⇌ Crotonoyl-CoA + FADH2 | cytosol | 1.3.99.3 | WP_025437202.1 or WP_025439137.1 | -
Acyl-CoA dehydrogenase (hexanoyl-CoA) | FAD + Hexanoyl-CoA (n-C6:0CoA) ⇌ FADH2 + Trans-Hex-2-enoyl-CoA | cytosol | 1.3.99.3 | WP_025437202.1 or WP_025439137.1 | -
3-hydroxyacyl-CoA dehydratase (3-hydroxyhexanoyl-CoA) | (S)-3-Hydroxyhexanoyl-CoA ⇌ H2O + Trans-Hex-2-enoyl-CoA | cytosol | 4.2.1.74 | - | -
Acyl-CoA dehydrogenase (decanoyl-CoA) | Decanoyl-CoA (n-C10:0CoA) + FAD ⇌ Trans-Dec-2-enoyl-CoA + FADH2 | cytosol | 1.3.99.3 | WP_025439137.1 | -
Acyl-CoA dehydrogenase (dodecanoyl-CoA) | Dodecanoyl-CoA (n-C12:0CoA) + FAD → Trans-Dodec-2-enoyl-CoA + FADH2 | cytosol | 1.3.99.3 | WP_025439137.1 | -
3-hydroxyacyl-CoA dehydratase (3-hydroxydodecanoyl-CoA) | (S)-3-Hydroxydodecanoyl-CoA ⇌ Trans-Dodec-2-enoyl-CoA + H2O | cytosol | 4.2.1.74 | - | -
Acyl-CoA dehydrogenase (tetradecanoyl-CoA) | FAD + Tetradecanoyl-CoA (n-C14:0CoA) ⇌ FADH2 + Trans-Tetradec-2-enoyl-CoA | cytosol | 1.3.99.3 | WP_025439137.1 | -
3-cis-2-trans-enoyl-CoA isomerase | Tetradecenoyl-CoA (n-C14:1CoA) ⇌ Trans-Tetradec-2-enoyl-CoA | cytosol | 5.3.3.8 | WP_025438988.1 | -
3-hydroxyacyl-CoA dehydratase (3-hydroxytetradecanoyl-CoA) | (S)-3-Hydroxytetradecanoyl-CoA ⇌ H2O + Trans-Tetradec-2-enoyl-CoA | cytosol | 4.2.1.74 | - | -
Acyl-CoA dehydrogenase (hexadecanoyl-CoA) | FAD + Palmitoyl-CoA (n-C16:0CoA) ⇌ FADH2 + Trans-Hexadec-2-enoyl-CoA | cytosol | 1.3.99.3 | WP_025439137.1 | -
3-cis-2-trans-enoyl-CoA isomerase | Hexadecenoyl-CoA (n-C16:1CoA) ⇌ Trans-Hexadec-2-enoyl-CoA | cytosol | 5.3.3.8 | WP_025438988.1 | -
Acyl-CoA dehydrogenase (octadecanoyl-CoA) | FAD + Stearoyl-CoA (n-C18:0CoA) ⇌ FADH2 + Trans-Octadec-2-enoyl-CoA | cytosol | - | WP_025439137.1 | -
3-cis-2-trans-enoyl-CoA isomerase | Octadecenoyl-CoA (n-C18:1CoA) ⇌ Trans-Octadec-2-enoyl-CoA | cytosol | 5.3.3.8 | WP_025438988.1 | -
3-hydroxyacyl-CoA dehydrogenase (3-oxohexanoyl-CoA) | (S)-3-Hydroxyhexanoyl-CoA + NAD+ → 3-Oxohexanoyl-CoA + H+ + NADH | cytosol | 1.1.1.35 | WP_025438988.1 | -
3-hydroxyacyl-CoA dehydrogenase (3-oxododecanoyl-CoA) | (S)-3-Hydroxydodecanoyl-CoA + NAD+ → 3-Oxododecanoyl-CoA + H+ + NADH | cytosol | 1.1.1.35 | WP_025438988.1 | -
3-hydroxyacyl-CoA dehydrogenase (3-oxotetradecanoyl-CoA) | (S)-3-Hydroxytetradecanoyl-CoA + NAD+ → 3-Oxotetradecanoyl-CoA + H+ + NADH | cytosol | 1.1.1.35 | WP_025438988.1 | -
CDP-Diacylglycerol pyrophostatase (Ecoli) | H2O + 0.02 CDPdiacylglycerol (E coli) → CMP + 2 H+ + 0.02 Phosphatidate (E.coli) | cytosol | - | - | -
CDP-Diacylglycerol synthetase (Ecoli) | CTP + H+ + 0.02 Phosphatidate (E.coli) ⇌ Diphosphate + 0.02 CDPdiacylglycerol (E coli) | cytosol | - | WP_025437570.1 | -
3-hydroxyacyl-CoA dehydrogenase (acetoacetyl-CoA) | Acetoacetyl-CoA + H+ + NADH ⇌ (S)-3-Hydroxybutanoyl-CoA + NAD+ | cytosol | 1.1.1.35 | - | -
3-hydroxyacyl-CoA dehydrogenase (acetoacetyl-CoA) | (S)-3-Hydroxybutanoyl-CoA + NAD+ → Acetoacetyl-CoA + H+ + NADH | cytosol | 1.1.1.35 | WP_025438988.1 | -
3-hydroxyacyl-CoA dehydrogenase (3-oxohexadecanoyl-CoA) | 3-Oxohexadecanoyl-CoA + H+ + NADH ⇌ (S)-3-Hydroxyhexadecanoyl-CoA + NAD+ | cytosol | 1.1.1.35 | - | -
3-hydroxyacyl-CoA dehydrogenase (3-oxohexadecanoyl-CoA) | (S)-3-Hydroxyhexadecanoyl-CoA + NAD+ → 3-Oxohexadecanoyl-CoA + H+ + NADH | cytosol | 1.1.1.35 | WP_025438988.1 | -
3-hydroxyacyl-CoA dehydrogenase (3-oxooctadecanoyl-CoA), peroxisomal | 3-Oxooctadecanoyl-CoA + H+ + NADH ⇌ (S)-3-Hydroxyoctadecanoyl-CoA + NAD+ | cytosol | 1.1.1.35 | - | -
3-hydroxyacyl-CoA dehydrogenase (3-oxooctadecanoyl-CoA) | (S)-3-Hydroxyoctadecanoyl-CoA + NAD+ → 3-Oxooctadecanoyl-CoA + H+ + NADH | cytosol | 1.1.1.35 | WP_025438988.1 | -